MapMan bin: External stimuli response > pathogen > pattern-triggered immunity (PTI) network > nematode elicitor response > receptor protein kinase (NILR)
Species: Setaria italica
Database: MapMan bin assignment (PLAZA 5.0)
Identifier: 26.9.1.3.1
Parent bin: External stimuli response > pathogen > pattern-triggered immunity (PTI) network > nematode elicitor response

Genes assigned to this bin (1):
- Seita.2G377800
